L-proline degradation into L-glutamate in Marinilabilia rubra

Class: Amino-acid degradation. Proteins placed by automatic annotation (unreviewed entries).

Sub-pathway: L-glutamate from L-proline
Step 1 of 2: proline dehydrogenase (EC 1.5.5.2). Genes: DDZ16_01880 (A0A2U2BDX3)
  L-proline + a quinone = (S)-1-pyrroline-5-carboxylate + a quinol + H(+) [RHEA:23784]
Step 2 of 2: L-glutamate gamma-semialdehyde dehydrogenase (EC 1.2.1.88). Genes: pruA (DDZ16_08635, A0A2U2BA75)
  L-glutamate 5-semialdehyde + NAD(+) + H2O = L-glutamate + NADH + 2 H(+) [RHEA:30235]
